GDP-L-fucose biosynthesis via de novo pathway in Salinimonas marina

Class: Nucleotide-sugar biosynthesis. Proteins placed by automatic annotation (unreviewed entries).

Sub-pathway: GDP-L-fucose from GDP-alpha-D-mannose
Step 2 of 2: GDP-L-fucose synthase (EC 1.1.1.271). Genes: fcl (IT774_13465, A0A7S9DW87), fcl (IT774_01845, A0A7S9DY46)
  GDP-beta-L-fucose + NADP(+) = GDP-4-dehydro-alpha-D-rhamnose + NADPH + H(+) [RHEA:18885]
